One subsystem of EMBL GEMs Actinomadura formosensis NBRC 14204, a genome-scale metabolic model of Actinomadura formosensis NBRC 14204: 3 reactions and 9 genes.
The model file names no subsystems; reactions are grouped by the subsystem or pathway that their identifiers have in BiGG, VMH, KEGG or MetaCyc, so a group may be only a fragment of its pathway.

reaction | equation | compartment | EC | gene rule | PMID
Acetyl-CoA synthase (propionate) | ATP + CoA + Propionate (n-C3:0) -> AMP + Propanoyl-CoA + Diphosphate | cytosol | 6.2.1.17 | WP_067794147.1 or WP_067795415.1 or WP_067795859.1 or WP_067800919.1 | -
Propionyl-CoA carboxylase | ATP + Bicarbonate + Propanoyl-CoA -> ADP + H+ + (S)-Methylmalonyl-CoA + Phosphate | cytosol | 6.4.1.3 | (WP_067795570.1 and WP_067803027.1) or (WP_067796054.1 and WP_067802992.1) or (WP_067802992.1 and WP_067803027.1) | -
(S)-Methylmalonate semialdehyde:NAD+ oxidoreductase (CoA-propanoylating) | CoA + NAD+ + (S)-Methylmalonate semialdehyde -> CO2 + NADH + Propanoyl-CoA | cytosol | 1.2.1.27 | WP_067800496.1 | -

Genes: WP_067794147.1, WP_067795415.1, WP_067795859.1, WP_067800919.1, WP_067800496.1, WP_067795570.1, WP_067803027.1, WP_067796054.1, WP_067802992.1

Subsystem: Propanoate metabolism